One subsystem of EMBL GEMs Aquimarina agarilytica ZC1, a genome-scale metabolic model of Aquimarina agarilytica ZC1: 11 reactions and 10 genes.
The model file names no subsystems; reactions are grouped by the subsystem or pathway that their identifiers have in BiGG, VMH, KEGG or MetaCyc, so a group may be only a fragment of its pathway.

- 2-Amino-4-hydroxy-6-(erythro-1,2,3-trihydroxypropyl)dihydropteridine triphosphate + 3 H2O → Dihydroneopterin + 2 H+ + 3 Phosphate in the cytosol. Alkaline phosphatase  Dihydroneopterin (EC 3.1.3.1), encoded by WP_010179699.1.
- 7,8-Dihydrofolate + NADP+ ⇌ NADPH + Folate in the cytosol. Dihydrofolate reductase, encoded by WP_010177430.1.
- Glycolaldehyde + H2O + NAD+ → Glycolate + 2 H+ + NADH in the cytosol. Glycolaldehyde dehydrogenase (EC 1.2.1.21), encoded by WP_010178329.1 or WP_010178330.1.
- ATP + 2 Amino 4 hydroxy 6 hydroxymethyl 7 8 dihydropteridine → AMP + H+ + 2 Amino 4 hydroxy 6 hydroxymethyl 7 8 dihydropteridine diphosphate in the cytosol. 2-amino-4-hydroxy-6-hydroxymethyldihydropteridine diphosphokinase, no gene assigned.
- 4-Aminobenzoate + 2 Amino 4 hydroxy 6 hydroxymethyl 7 8 dihydropteridine diphosphate → Dihydropteroate + Diphosphate in the cytosol. Dihydropteroate synthase (EC 2.5.1.15), encoded by WP_010181573.1.
- 5,10-Methylenetetrahydrofolate + NADP+ ⇌ 5,10-Methenyltetrahydrofolate + NADPH in the cytosol. Methylenetetrahydrofolate dehydrogenase (NADP) (EC 1.5.1.5), encoded by WP_010179592.1.
- H2O + 5,10-Methenyltetrahydrofolate ⇌ 10-Formyltetrahydrofolate + H+ in the cytosol. Methenyltetrahydrofolate cyclohydrolase (EC 3.5.4.9), encoded by WP_010179592.1.
- 10-Formyltetrahydrofolate + H2O → Formate + H+ + 5,6,7,8-Tetrahydrofolate in the cytosol. Formyltetrahydrofolate deformylase (EC 3.5.1.10), encoded by WP_010179845.1.
- H2O + 5,10-Methenyltetrahydrofolate → 5-Formyltetrahydrofolate + H+ in the cytosol. Tetrahydrofolate aminomethyltransferase (EC 2.1.2.10), encoded by WP_010178320.1.
- 5-Formyltetrahydrofolate + H+ → H2O + 5,10-Methenyltetrahydrofolate in the cytosol. Aminomethyltransferase (EC 2.1.2.10), encoded by WP_010182010.1.
- 2 H+ + 5,10-Methylenetetrahydrofolate + NADPH → 5-Methyltetrahydrofolate + NADP+ in the cytosol. 5 10 methylenetetrahydrofolatereductase  NADPH (EC 1.5.1.20), encoded by WP_010179906.1.

Subsystem: Folate Metabolism